Selenocysteinyl-tRNA(Sec) biosynthesis in Teichococcus coralli

Class: Aminoacyl-tRNA biosynthesis. Proteins placed by automatic annotation (unreviewed entries).

Sub-pathway: L-seryl-tRNA(Sec) from L-serine and tRNA(Sec)
Step 1 of 1: serine--tRNA ligase (EC 6.1.1.11). Genes: serS (E0493_10830, A0A845B887)
  tRNA(Ser) + L-serine + ATP = L-seryl-tRNA(Ser) + AMP + diphosphate + H(+) [RHEA:12292]
  tRNA(Sec) + L-serine + ATP = L-seryl-tRNA(Sec) + AMP + diphosphate + H(+) [RHEA:42580]

Sub-pathway: selenocysteinyl-tRNA(Sec) from L-seryl-tRNA(Sec) (bacterial route)
Step 1 of 1: L-seryl-tRNA(Sec) selenium transferase (EC 2.9.1.1). Genes: selA (E0493_19095, A0A845BPX6)
  L-seryl-tRNA(Sec) + selenophosphate + H(+) = L-selenocysteinyl-tRNA(Sec) + phosphate [RHEA:22728]
